S-adenosyl-L-methionine biosynthesis in Serendipita vermifera MAFF 305830

Class: Amino-acid biosynthesis. Proteins placed by automatic annotation (unreviewed entries).

Sub-pathway: S-adenosyl-L-methionine from L-methionine
Step 1 of 1: methionine adenosyltransferase (EC 2.5.1.6). Genes: M408DRAFT_273376 (A0A0C3BHL0)
  L-methionine + ATP + H2O = S-adenosyl-L-methionine + phosphate + diphosphate [RHEA:21080]

Not placed at a step:
Other members. Genes: M408DRAFT_329907 (A0A0C2WND5), M408DRAFT_329641 (A0A0C3B738)
